# IgSF CAM signaling - Rosa chinensis (China rose)
KEGG pathway rcn04517
Organism: Rosa chinensis (China rose) (Eukaryotes > Plants > Eudicots > Rose family)
The steps and any description are KEGG's general ones. This genome's genes are matched to them by orthology.

Genes:
112170004: tubulin alpha chain [K07374]
112176740: tubulin alpha chain [K07374]
112186103: tubulin alpha-3 chain [K07374]
112187350: tubulin alpha-2 chain [K07374]
112202421: tubulin alpha-5 chain [K07374]
112167978: tubulin beta chain [K07375]
112168187: tubulin beta chain [K07375]
112170512: tubulin beta chain [K07375]
112175263: tubulin beta chain [K07375]
112177874: tubulin beta-1 chain [K07375]
112177983: tubulin beta-1 chain [K07375]
112180764: tubulin beta chain [K07375]
112193233: tubulin beta-1 chain [K07375]
112165122: dynein light chain 1, cytoplasmic [K10418]
112166358: uncharacterized protein LOC112166358 [K10418]
112167417: dynein light chain LC6, flagellar outer arm [K10418]
112186612: dynein light chain 1, cytoplasmic [K10418]
112188655: dynein light chain 1, cytoplasmic [K10418]
112190065: uncharacterized protein LOC112190065 isoform X1 [K10418]
112193816: dynein light chain LC6, flagellar outer arm [K10418]
112196212: dynein light chain 1, cytoplasmic [K10418]
112200419: dynein light chain LC6, flagellar outer arm [K10418]
112172302: rac-like GTP-binding protein RAC1 [K04392]
112173840: rac-like GTP-binding protein 5 [K04392]
112176621: rac-like GTP-binding protein 3 [K04392]
112180580: rac-like GTP-binding protein RAC2 [K04392]
112182353: rac-like GTP-binding protein ARAC7 [K04392]
112183291: rac-like GTP-binding protein RAC2 [K04392]
112184278: rac-like GTP-binding protein ARAC7 [K04392]
112187198: rac-like GTP-binding protein ARAC1 [K04392]
112189418: rac-like GTP-binding protein ARAC7 [K04392]
112190115: rac-like GTP-binding protein ARAC7 [K04392]
112195202: rac-like GTP-binding protein ARAC7 [K04392]
112179491: shaggy-related protein kinase kappa [K03083; EC 2.7.11.26]
112199316: cyclin-dependent kinase G-2 [K03083; EC 2.7.11.26]
112187865: actin-related protein 2 [K17260]
112198053: actin-related protein 3 isoform X2 [K18584]
112189853: actin-related protein 2/3 complex subunit 1B [K05757]
112168250: actin-related protein 2/3 complex subunit 2A [K05758]
112196341: actin-related protein 2/3 complex subunit 2B isoform X1 [K05758]
112167519: actin-related protein 2/3 complex subunit 3 [K05756]
112176450: actin-related protein 2/3 complex subunit 4 [K05755]
112198550: actin-related protein 2/3 complex subunit 4 isoform X3 [K05755]
112181720: actin-related protein 2/3 complex subunit 5A [K05754]
112165368: mitogen-activated protein kinase homolog NTF6 [K04371; EC 2.7.11.24]
112182237: 3-phosphoinositide-dependent protein kinase 2 [K06276; EC 2.7.11.1]
112195969: afadin- and alpha-actinin-binding protein isoform X1 [K06085]
112189155: mitogen-activated protein kinase kinase 6 isoform X1 [K04368; EC 2.7.12.2]
